Regulon: LOC_Os06g23650 targets
Species: Oryza sativa Japonica Group
Database: PlantRegMap
Family: NAC
Method: promoter motif matches that lie in conserved elements or pass the FunTFBS conservation filter

Targets with a functional binding site (FunTFBS) (8):
LOC_Os01g23770, LOC_Os01g69130, LOC_Os01g73662, LOC_Os02g50400, LOC_Os04g45200, LOC_Os06g50659, LOC_Os06g50809, LOC_Os07g48550

Targets with a motif in a conserved element (55):
LOC_Os01g04270 LOC_Os01g15830 LOC_Os01g27440 LOC_Os01g34780 LOC_Os01g40790 LOC_Os01g45250 LOC_Os01g45360 LOC_Os01g57450 LOC_Os01g73960 LOC_Os02g10040 LOC_Os02g37120 LOC_Os02g42290 LOC_Os02g44108 LOC_Os03g02970 LOC_Os03g13030 LOC_Os03g17310 LOC_Os03g50050 LOC_Os04g09690 LOC_Os04g11200 LOC_Os04g14920 LOC_Os04g30760 LOC_Os04g43400 LOC_Os04g43840 LOC_Os04g45821 LOC_Os05g15350
LOC_Os05g26660 LOC_Os05g32830 LOC_Os05g50000 LOC_Os05g50020 LOC_Os06g07140 LOC_Os06g12290 LOC_Os06g27750 LOC_Os06g34610 LOC_Os06g41780 LOC_Os06g47120 LOC_Os06g47130 LOC_Os07g22940 LOC_Os07g38100 LOC_Os07g44740 LOC_Os07g45064 LOC_Os07g45420 LOC_Os08g06290 LOC_Os08g15350 LOC_Os08g28170 LOC_Os08g37640 LOC_Os08g41890 LOC_Os09g20760 LOC_Os09g21970 LOC_Os09g22120 LOC_Os09g28850
LOC_Os09g39720 LOC_Os10g37280 LOC_Os11g05930 LOC_Os11g22750 LOC_Os12g14900
